CMP-3-deoxy-D-manno-octulosonate biosynthesis in Gallibacterium salpingitidis

Class: Nucleotide-sugar biosynthesis. Proteins placed by automatic annotation (unreviewed entries).

Sub-pathway: CMP-3-deoxy-D-manno-octulosonate from 3-deoxy-D-manno-octulosonate and CTP
Step 1 of 1: 3-deoxy-manno-octulosonate cytidylyltransferase (EC 2.7.7.38). Genes: kdsB (QS62_09045, A0A1A7NTT9)
  3-deoxy-alpha-D-manno-oct-2-ulosonate + CTP = CMP-3-deoxy-beta-D-manno-octulosonate + diphosphate [RHEA:23448]
